Clusters of the STRING functional association network
Organism: Puccinia coronata

Golgi transport complex: PCANC_26506 (Uncharacterized protein); PCANC_27202 (Uncharacterized protein); PCANC_21501 (Uncharacterized protein); PCANC_21181 (Conserved oligomeric Golgi complex subunit 6); PCANC_06621 (Uncharacterized protein); PCANC_06014 (Uncharacterized protein); PCANC_26679 (Cog4 domain-containing protein); PCANC_24689 (Uncharacterized protein); PCANC_21625 (Uncharacterized protein); PCANC_25819 (Uncharacterized protein); PCANC_17678 (Uncharacterized protein); PCANC_13880 (Cog4 domain-containing protein); PCANC_13807 (Conserved oligomeric Golgi complex subunit 6); PCANC_06501 (Uncharacterized protein); PCANC_00176 (Uncharacterized protein)
Golgi transport complex: PCANC_21181 (Conserved oligomeric Golgi complex subunit 6); PCANC_06014 (Uncharacterized protein); PCANC_25819 (Uncharacterized protein); PCANC_13880 (Cog4 domain-containing protein); PCANC_00176 (Uncharacterized protein)
Golgi transport complex: PCANC_06621 (Uncharacterized protein); PCANC_26679 (Cog4 domain-containing protein); PCANC_17678 (Uncharacterized protein); PCANC_13807 (Conserved oligomeric Golgi complex subunit 6); PCANC_06501 (Uncharacterized protein)
GARP complex: PCANC_24052 (Uncharacterized protein); PCANC_15630 (Vps53_N domain-containing protein); PCANC_18965 (Uncharacterized protein); PCANC_05935 (Uncharacterized protein); PCANC_23512 (Uncharacterized protein); PCANC_18389 (Uncharacterized protein); PCANC_05625 (Uncharacterized protein); PCANC_01209 (Vps53_N domain-containing protein)
Golgi to plasma membrane protein transport, and Ric1-Rgp1 guanyl-nucleotide exchange factor complex: PCANC_28909 (Uncharacterized protein); PCANC_23619 (Uncharacterized protein); PCANC_18816 (Rab-GAP TBC domain-containing protein); PCANC_15687 (RIC1 domain-containing protein); PCANC_19006 (Uncharacterized protein); PCANC_25235 (Uncharacterized protein); PCANC_25985 (Uncharacterized protein); PCANC_23978 (Uncharacterized protein); PCANC_14456 (Uncharacterized protein); PCANC_07567 (RIC1 domain-containing protein); PCANC_04091 (Uncharacterized protein)
Ric1-Rgp1 guanyl-nucleotide exchange factor complex, and ADP-ribosylation factor family: PCANC_23619 (Uncharacterized protein); PCANC_15687 (RIC1 domain-containing protein); PCANC_25235 (Uncharacterized protein); PCANC_14456 (Uncharacterized protein); PCANC_07567 (RIC1 domain-containing protein); PCANC_04091 (Uncharacterized protein)
SNAP receptor activity, and Na+/Cl- dependent neurotransmitter transporters: PCANC_28738 (Uncharacterized protein); PCANC_28920 (Uncharacterized protein); PCANC_19016 (Uncharacterized protein); PCANC_27135 (t-SNARE coiled-coil homology domain-containing protein); PCANC_26565 (t-SNARE coiled-coil homology domain-containing protein); PCANC_21557 (Uncharacterized protein); PCANC_02011 (Uncharacterized protein); PCANC_21848 (Uncharacterized protein); PCANC_09677 (t-SNARE coiled-coil homology domain-containing protein); PCANC_19466 (Uncharacterized protein); PCANC_22973 (Uncharacterized protein); PCANC_16343 (MFS domain-containing protein); PCANC_01503 (WD_REPEATS_REGION domain-containing protein); PCANC_22960 (Longin domain-containing protein); PCANC_06845 (Uncharacterized protein); PCANC_07655 (t-SNARE coiled-coil homology domain-containing protein); PCANC_05082 (Uncharacterized protein); PCANC_28847 (V-SNARE coiled-coil homology domain-containing protein); PCANC_27415 (Uncharacterized protein); PCANC_25913 (Uncharacterized protein); PCANC_25914 (Uncharacterized protein); PCANC_27630 (Uncharacterized protein); PCANC_24828 (Uncharacterized protein); PCANC_26871 (Uncharacterized protein); PCANC_23671 (Aa_trans domain-containing protein); PCANC_26536 (Uncharacterized protein); PCANC_20366 (MFS domain-containing protein); PCANC_26197 (GRIP domain-containing protein); PCANC_21009 (Uncharacterized protein); PCANC_21553 (Uncharacterized protein); PCANC_19853 (Uncharacterized protein); PCANC_18283 (t-SNARE coiled-coil homology domain-containing protein); PCANC_20353 (Uncharacterized protein); PCANC_14839 (MFS domain-containing protein); PCANC_14846 (Uncharacterized protein); PCANC_15656 (4F5 domain-containing protein); PCANC_17960 (Uncharacterized protein); PCANC_07656 (Uncharacterized protein); PCANC_21708 (t-SNARE coiled-coil homology domain-containing protein); PCANC_09638 (Uncharacterized protein); PCANC_01251 (Uncharacterized protein); PCANC_06603 (t-SNARE coiled-coil homology domain-containing protein); PCANC_06722 (Aa_trans domain-containing protein); PCANC_07794 (t-SNARE coiled-coil homology domain-containing protein); PCANC_01321 (Uncharacterized protein); PCANC_10296 (Uncharacterized protein); PCANC_06143 (t-SNARE coiled-coil homology domain-containing protein); PCANC_07073 (Uncharacterized protein); PCANC_02171 (Uncharacterized protein); PCANC_01998 (t-SNARE coiled-coil homology domain-containing protein); PCANC_01999 (Uncharacterized protein); PCANC_00549 (Uncharacterized protein); PCANC_00442 (Uncharacterized protein); PCANC_00330 (Uncharacterized protein)
SNAP receptor activity, and Syntaxin binding: PCANC_28738 (Uncharacterized protein); PCANC_19016 (Uncharacterized protein); PCANC_27135 (t-SNARE coiled-coil homology domain-containing protein); PCANC_26565 (t-SNARE coiled-coil homology domain-containing protein); PCANC_21557 (Uncharacterized protein); PCANC_09677 (t-SNARE coiled-coil homology domain-containing protein); PCANC_01503 (WD_REPEATS_REGION domain-containing protein); PCANC_22960 (Longin domain-containing protein); PCANC_06845 (Uncharacterized protein); PCANC_07655 (t-SNARE coiled-coil homology domain-containing protein); PCANC_05082 (Uncharacterized protein); PCANC_28847 (V-SNARE coiled-coil homology domain-containing protein); PCANC_27415 (Uncharacterized protein); PCANC_25913 (Uncharacterized protein); PCANC_25914 (Uncharacterized protein); PCANC_27630 (Uncharacterized protein); PCANC_24828 (Uncharacterized protein); PCANC_26871 (Uncharacterized protein); PCANC_26536 (Uncharacterized protein); PCANC_26197 (GRIP domain-containing protein); PCANC_21553 (Uncharacterized protein); PCANC_18283 (t-SNARE coiled-coil homology domain-containing protein); PCANC_20353 (Uncharacterized protein); PCANC_14846 (Uncharacterized protein); PCANC_17960 (Uncharacterized protein); PCANC_21708 (t-SNARE coiled-coil homology domain-containing protein); PCANC_09638 (Uncharacterized protein); PCANC_01251 (Uncharacterized protein); PCANC_06603 (t-SNARE coiled-coil homology domain-containing protein); PCANC_07794 (t-SNARE coiled-coil homology domain-containing protein); PCANC_01321 (Uncharacterized protein); PCANC_10296 (Uncharacterized protein); PCANC_06143 (t-SNARE coiled-coil homology domain-containing protein); PCANC_07073 (Uncharacterized protein); PCANC_01998 (t-SNARE coiled-coil homology domain-containing protein)
SNAP receptor activity: PCANC_28738 (Uncharacterized protein); PCANC_19016 (Uncharacterized protein); PCANC_27135 (t-SNARE coiled-coil homology domain-containing protein); PCANC_26565 (t-SNARE coiled-coil homology domain-containing protein); PCANC_09677 (t-SNARE coiled-coil homology domain-containing protein); PCANC_01503 (WD_REPEATS_REGION domain-containing protein); PCANC_22960 (Longin domain-containing protein); PCANC_06845 (Uncharacterized protein); PCANC_07655 (t-SNARE coiled-coil homology domain-containing protein); PCANC_28847 (V-SNARE coiled-coil homology domain-containing protein); PCANC_27415 (Uncharacterized protein); PCANC_25913 (Uncharacterized protein); PCANC_25914 (Uncharacterized protein); PCANC_27630 (Uncharacterized protein); PCANC_24828 (Uncharacterized protein); PCANC_26871 (Uncharacterized protein); PCANC_21553 (Uncharacterized protein); PCANC_18283 (t-SNARE coiled-coil homology domain-containing protein); PCANC_20353 (Uncharacterized protein); PCANC_21708 (t-SNARE coiled-coil homology domain-containing protein); PCANC_09638 (Uncharacterized protein); PCANC_01251 (Uncharacterized protein); PCANC_06603 (t-SNARE coiled-coil homology domain-containing protein); PCANC_07794 (t-SNARE coiled-coil homology domain-containing protein); PCANC_01321 (Uncharacterized protein); PCANC_10296 (Uncharacterized protein); PCANC_06143 (t-SNARE coiled-coil homology domain-containing protein); PCANC_07073 (Uncharacterized protein); PCANC_01998 (t-SNARE coiled-coil homology domain-containing protein)
Mixed, incl. Target SNARE coiled-coil homology domain, and Synaptobrevin: PCANC_28738 (Uncharacterized protein); PCANC_27135 (t-SNARE coiled-coil homology domain-containing protein); PCANC_26565 (t-SNARE coiled-coil homology domain-containing protein); PCANC_09677 (t-SNARE coiled-coil homology domain-containing protein); PCANC_01503 (WD_REPEATS_REGION domain-containing protein); PCANC_22960 (Longin domain-containing protein); PCANC_06845 (Uncharacterized protein); PCANC_07655 (t-SNARE coiled-coil homology domain-containing protein); PCANC_28847 (V-SNARE coiled-coil homology domain-containing protein); PCANC_27415 (Uncharacterized protein); PCANC_27630 (Uncharacterized protein); PCANC_26871 (Uncharacterized protein); PCANC_21553 (Uncharacterized protein); PCANC_18283 (t-SNARE coiled-coil homology domain-containing protein); PCANC_20353 (Uncharacterized protein); PCANC_21708 (t-SNARE coiled-coil homology domain-containing protein); PCANC_09638 (Uncharacterized protein); PCANC_01251 (Uncharacterized protein); PCANC_06603 (t-SNARE coiled-coil homology domain-containing protein); PCANC_07794 (t-SNARE coiled-coil homology domain-containing protein); PCANC_01321 (Uncharacterized protein); PCANC_06143 (t-SNARE coiled-coil homology domain-containing protein); PCANC_07073 (Uncharacterized protein); PCANC_01998 (t-SNARE coiled-coil homology domain-containing protein)
Target SNARE coiled-coil homology domain, and Syntaxin binding: PCANC_28738 (Uncharacterized protein); PCANC_27135 (t-SNARE coiled-coil homology domain-containing protein); PCANC_26565 (t-SNARE coiled-coil homology domain-containing protein); PCANC_09677 (t-SNARE coiled-coil homology domain-containing protein); PCANC_01503 (WD_REPEATS_REGION domain-containing protein); PCANC_22960 (Longin domain-containing protein); PCANC_07655 (t-SNARE coiled-coil homology domain-containing protein); PCANC_28847 (V-SNARE coiled-coil homology domain-containing protein); PCANC_27415 (Uncharacterized protein); PCANC_26871 (Uncharacterized protein); PCANC_18283 (t-SNARE coiled-coil homology domain-containing protein); PCANC_20353 (Uncharacterized protein); PCANC_21708 (t-SNARE coiled-coil homology domain-containing protein); PCANC_01251 (Uncharacterized protein); PCANC_06603 (t-SNARE coiled-coil homology domain-containing protein); PCANC_07794 (t-SNARE coiled-coil homology domain-containing protein); PCANC_01321 (Uncharacterized protein); PCANC_06143 (t-SNARE coiled-coil homology domain-containing protein); PCANC_01998 (t-SNARE coiled-coil homology domain-containing protein)
Mixed, incl. Target SNARE coiled-coil homology domain, and Aspartate decarboxylase-like domain superfamily: PCANC_28738 (Uncharacterized protein); PCANC_26565 (t-SNARE coiled-coil homology domain-containing protein); PCANC_22960 (Longin domain-containing protein); PCANC_28847 (V-SNARE coiled-coil homology domain-containing protein); PCANC_27415 (Uncharacterized protein); PCANC_26871 (Uncharacterized protein); PCANC_18283 (t-SNARE coiled-coil homology domain-containing protein); PCANC_21708 (t-SNARE coiled-coil homology domain-containing protein); PCANC_06603 (t-SNARE coiled-coil homology domain-containing protein); PCANC_07794 (t-SNARE coiled-coil homology domain-containing protein); PCANC_01321 (Uncharacterized protein); PCANC_06143 (t-SNARE coiled-coil homology domain-containing protein)
Mixed, incl. Helical region found in SNAREs, and Aspartate decarboxylase-like domain superfamily: PCANC_26565 (t-SNARE coiled-coil homology domain-containing protein); PCANC_28847 (V-SNARE coiled-coil homology domain-containing protein); PCANC_27415 (Uncharacterized protein); PCANC_06603 (t-SNARE coiled-coil homology domain-containing protein); PCANC_07794 (t-SNARE coiled-coil homology domain-containing protein); PCANC_01321 (Uncharacterized protein); PCANC_06143 (t-SNARE coiled-coil homology domain-containing protein)
Disinhibition of SNARE formation, and Regulation of exocytosis: PCANC_27135 (t-SNARE coiled-coil homology domain-containing protein); PCANC_09677 (t-SNARE coiled-coil homology domain-containing protein); PCANC_01503 (WD_REPEATS_REGION domain-containing protein); PCANC_07655 (t-SNARE coiled-coil homology domain-containing protein); PCANC_01251 (Uncharacterized protein); PCANC_01998 (t-SNARE coiled-coil homology domain-containing protein)
Mixed, incl. Na+/Cl- dependent neurotransmitter transporters, and Organic anion transporters: PCANC_28920 (Uncharacterized protein); PCANC_02011 (Uncharacterized protein); PCANC_21848 (Uncharacterized protein); PCANC_19466 (Uncharacterized protein); PCANC_22973 (Uncharacterized protein); PCANC_16343 (MFS domain-containing protein); PCANC_23671 (Aa_trans domain-containing protein); PCANC_20366 (MFS domain-containing protein); PCANC_21009 (Uncharacterized protein); PCANC_19853 (Uncharacterized protein); PCANC_14839 (MFS domain-containing protein); PCANC_15656 (4F5 domain-containing protein); PCANC_07656 (Uncharacterized protein); PCANC_06722 (Aa_trans domain-containing protein); PCANC_02171 (Uncharacterized protein); PCANC_01999 (Uncharacterized protein); PCANC_00549 (Uncharacterized protein); PCANC_00442 (Uncharacterized protein); PCANC_00330 (Uncharacterized protein)
Mixed, incl. Na+/Cl- dependent neurotransmitter transporters, and Nuclear segregation protein Bfr1: PCANC_19466 (Uncharacterized protein); PCANC_22973 (Uncharacterized protein); PCANC_16343 (MFS domain-containing protein); PCANC_23671 (Aa_trans domain-containing protein); PCANC_20366 (MFS domain-containing protein); PCANC_21009 (Uncharacterized protein); PCANC_14839 (MFS domain-containing protein); PCANC_07656 (Uncharacterized protein); PCANC_06722 (Aa_trans domain-containing protein); PCANC_02171 (Uncharacterized protein); PCANC_01999 (Uncharacterized protein); PCANC_00549 (Uncharacterized protein); PCANC_00442 (Uncharacterized protein); PCANC_00330 (Uncharacterized protein)
Mixed, incl. Serotonin Neurotransmitter Release Cycle, and Tyrosine transport: PCANC_19466 (Uncharacterized protein); PCANC_22973 (Uncharacterized protein); PCANC_16343 (MFS domain-containing protein); PCANC_23671 (Aa_trans domain-containing protein); PCANC_20366 (MFS domain-containing protein); PCANC_06722 (Aa_trans domain-containing protein); PCANC_00549 (Uncharacterized protein)
Mixed, incl. Kelch-type beta propeller, and Transport of nucleosides and free purine and pyrimidine bases across the plasma membrane: PCANC_25829 (Uncharacterized protein); PCANC_24781 (Uncharacterized protein); PCANC_28284 (Uncharacterized protein); PCANC_25430 (Uncharacterized protein); PCANC_23250 (Uncharacterized protein); PCANC_20858 (Uncharacterized protein); PCANC_13257 (DUF2040 domain-containing protein); PCANC_22343 (Uncharacterized protein); PCANC_19712 (Uncharacterized protein); PCANC_19157 (Uncharacterized protein); PCANC_13374 (Uncharacterized protein); PCANC_18936 (Uncharacterized protein); PCANC_14481 (Uncharacterized protein); PCANC_15686 (Peptidyl-prolyl cis-trans isomerase); PCANC_12317 (Uncharacterized protein); PCANC_14069 (SH3 domain-containing protein); PCANC_20047 (Uncharacterized protein); PCANC_01098 (Uncharacterized protein); PCANC_01836 (Uncharacterized protein); PCANC_24827 (Uncharacterized protein); PCANC_25225 (Uncharacterized protein); PCANC_23220 (Uncharacterized protein); PCANC_24711 (Uncharacterized protein); PCANC_23399 (Uncharacterized protein); PCANC_18872 (Uncharacterized protein); PCANC_20884 (Uncharacterized protein); PCANC_19011 (Uncharacterized protein); PCANC_22079 (Uncharacterized protein); PCANC_13165 (Uncharacterized protein); PCANC_10483 (Uncharacterized protein); PCANC_10507 (Uncharacterized protein); PCANC_15629 (Uncharacterized protein); PCANC_07115 (Uncharacterized protein); PCANC_07580 (Uncharacterized protein); PCANC_05539 (Peptidyl-prolyl cis-trans isomerase); PCANC_10303 (Uncharacterized protein); PCANC_10288 (Uncharacterized protein); PCANC_06298 (Uncharacterized protein); PCANC_06152 (Uncharacterized protein); PCANC_06073 (Uncharacterized protein); PCANC_04927 (SH3 domain-containing protein); PCANC_05640 (Uncharacterized protein); PCANC_02759 (Uncharacterized protein); PCANC_05287 (Uncharacterized protein); PCANC_02976 (Uncharacterized protein); PCANC_01208 (Uncharacterized protein)
Mixed, incl. Kelch-type beta propeller, and Transport of nucleosides and free purine and pyrimidine bases across the plasma membrane: PCANC_25829 (Uncharacterized protein); PCANC_24781 (Uncharacterized protein); PCANC_28284 (Uncharacterized protein); PCANC_25430 (Uncharacterized protein); PCANC_23250 (Uncharacterized protein); PCANC_20858 (Uncharacterized protein); PCANC_13257 (DUF2040 domain-containing protein); PCANC_19157 (Uncharacterized protein); PCANC_18936 (Uncharacterized protein); PCANC_14481 (Uncharacterized protein); PCANC_15686 (Peptidyl-prolyl cis-trans isomerase); PCANC_12317 (Uncharacterized protein); PCANC_14069 (SH3 domain-containing protein); PCANC_20047 (Uncharacterized protein); PCANC_01098 (Uncharacterized protein); PCANC_01836 (Uncharacterized protein); PCANC_24827 (Uncharacterized protein); PCANC_25225 (Uncharacterized protein); PCANC_23220 (Uncharacterized protein); PCANC_24711 (Uncharacterized protein); PCANC_23399 (Uncharacterized protein); PCANC_20884 (Uncharacterized protein); PCANC_19011 (Uncharacterized protein); PCANC_22079 (Uncharacterized protein); PCANC_10483 (Uncharacterized protein); PCANC_10507 (Uncharacterized protein); PCANC_15629 (Uncharacterized protein); PCANC_07115 (Uncharacterized protein); PCANC_07580 (Uncharacterized protein); PCANC_05539 (Peptidyl-prolyl cis-trans isomerase); PCANC_10303 (Uncharacterized protein); PCANC_10288 (Uncharacterized protein); PCANC_06298 (Uncharacterized protein); PCANC_06152 (Uncharacterized protein); PCANC_06073 (Uncharacterized protein); PCANC_04927 (SH3 domain-containing protein); PCANC_05640 (Uncharacterized protein); PCANC_02759 (Uncharacterized protein); PCANC_05287 (Uncharacterized protein); PCANC_02976 (Uncharacterized protein); PCANC_01208 (Uncharacterized protein)
Mixed, incl. Transport of nucleosides and free purine and pyrimidine bases across the plasma membrane, and Cell cortex of cell tip: PCANC_25829 (Uncharacterized protein); PCANC_24781 (Uncharacterized protein); PCANC_25430 (Uncharacterized protein); PCANC_23250 (Uncharacterized protein); PCANC_20858 (Uncharacterized protein); PCANC_13257 (DUF2040 domain-containing protein); PCANC_19157 (Uncharacterized protein); PCANC_18936 (Uncharacterized protein); PCANC_14481 (Uncharacterized protein); PCANC_15686 (Peptidyl-prolyl cis-trans isomerase); PCANC_12317 (Uncharacterized protein); PCANC_14069 (SH3 domain-containing protein); PCANC_01098 (Uncharacterized protein); PCANC_01836 (Uncharacterized protein); PCANC_24827 (Uncharacterized protein); PCANC_25225 (Uncharacterized protein); PCANC_23220 (Uncharacterized protein); PCANC_24711 (Uncharacterized protein); PCANC_23399 (Uncharacterized protein); PCANC_20884 (Uncharacterized protein); PCANC_19011 (Uncharacterized protein); PCANC_22079 (Uncharacterized protein); PCANC_10483 (Uncharacterized protein); PCANC_10507 (Uncharacterized protein); PCANC_15629 (Uncharacterized protein); PCANC_07115 (Uncharacterized protein); PCANC_07580 (Uncharacterized protein); PCANC_05539 (Peptidyl-prolyl cis-trans isomerase); PCANC_10303 (Uncharacterized protein); PCANC_06298 (Uncharacterized protein); PCANC_06152 (Uncharacterized protein); PCANC_06073 (Uncharacterized protein); PCANC_04927 (SH3 domain-containing protein); PCANC_05640 (Uncharacterized protein); PCANC_02759 (Uncharacterized protein); PCANC_01208 (Uncharacterized protein)
Mixed, incl. Transport of nucleosides and free purine and pyrimidine bases across the plasma membrane, and Quorum sensing: PCANC_25829 (Uncharacterized protein); PCANC_24781 (Uncharacterized protein); PCANC_23250 (Uncharacterized protein); PCANC_20858 (Uncharacterized protein); PCANC_13257 (DUF2040 domain-containing protein); PCANC_19157 (Uncharacterized protein); PCANC_14481 (Uncharacterized protein); PCANC_15686 (Peptidyl-prolyl cis-trans isomerase); PCANC_12317 (Uncharacterized protein); PCANC_14069 (SH3 domain-containing protein); PCANC_01098 (Uncharacterized protein); PCANC_01836 (Uncharacterized protein); PCANC_24827 (Uncharacterized protein); PCANC_25225 (Uncharacterized protein); PCANC_23220 (Uncharacterized protein); PCANC_23399 (Uncharacterized protein); PCANC_20884 (Uncharacterized protein); PCANC_22079 (Uncharacterized protein); PCANC_10483 (Uncharacterized protein); PCANC_10507 (Uncharacterized protein); PCANC_15629 (Uncharacterized protein); PCANC_05539 (Peptidyl-prolyl cis-trans isomerase); PCANC_10303 (Uncharacterized protein); PCANC_06298 (Uncharacterized protein); PCANC_06152 (Uncharacterized protein); PCANC_06073 (Uncharacterized protein); PCANC_04927 (SH3 domain-containing protein); PCANC_05640 (Uncharacterized protein); PCANC_02759 (Uncharacterized protein); PCANC_01208 (Uncharacterized protein)
Mixed, incl. Transport of nucleosides and free purine and pyrimidine bases across the plasma membrane, and Quorum sensing: PCANC_25829 (Uncharacterized protein); PCANC_23250 (Uncharacterized protein); PCANC_20858 (Uncharacterized protein); PCANC_13257 (DUF2040 domain-containing protein); PCANC_19157 (Uncharacterized protein); PCANC_14481 (Uncharacterized protein); PCANC_15686 (Peptidyl-prolyl cis-trans isomerase); PCANC_12317 (Uncharacterized protein); PCANC_14069 (SH3 domain-containing protein); PCANC_01098 (Uncharacterized protein); PCANC_01836 (Uncharacterized protein); PCANC_25225 (Uncharacterized protein); PCANC_23399 (Uncharacterized protein); PCANC_20884 (Uncharacterized protein); PCANC_22079 (Uncharacterized protein); PCANC_10483 (Uncharacterized protein); PCANC_10507 (Uncharacterized protein); PCANC_15629 (Uncharacterized protein); PCANC_05539 (Peptidyl-prolyl cis-trans isomerase); PCANC_06152 (Uncharacterized protein); PCANC_06073 (Uncharacterized protein); PCANC_04927 (SH3 domain-containing protein); PCANC_05640 (Uncharacterized protein); PCANC_02759 (Uncharacterized protein); PCANC_01208 (Uncharacterized protein)
Mixed, incl. Ubiquitin-conjugating enzyme E2-binding protein, and Tricarboxylate secondary active transmembrane transporter activity: PCANC_25829 (Uncharacterized protein); PCANC_19157 (Uncharacterized protein); PCANC_14481 (Uncharacterized protein); PCANC_12317 (Uncharacterized protein); PCANC_01098 (Uncharacterized protein); PCANC_01836 (Uncharacterized protein); PCANC_23399 (Uncharacterized protein); PCANC_20884 (Uncharacterized protein); PCANC_10483 (Uncharacterized protein); PCANC_10507 (Uncharacterized protein); PCANC_05539 (Peptidyl-prolyl cis-trans isomerase); PCANC_06152 (Uncharacterized protein); PCANC_06073 (Uncharacterized protein); PCANC_05640 (Uncharacterized protein)
Mixed, incl. Ubiquitin-conjugating enzyme E2-binding protein, and Tricarboxylate secondary active transmembrane transporter activity: PCANC_25829 (Uncharacterized protein); PCANC_12317 (Uncharacterized protein); PCANC_01836 (Uncharacterized protein); PCANC_23399 (Uncharacterized protein); PCANC_20884 (Uncharacterized protein); PCANC_06152 (Uncharacterized protein); PCANC_06073 (Uncharacterized protein); PCANC_05640 (Uncharacterized protein)
Mixed, incl. Citrate transport, and Helicase/UvrB, N-terminal: PCANC_19157 (Uncharacterized protein); PCANC_14481 (Uncharacterized protein); PCANC_01098 (Uncharacterized protein); PCANC_10483 (Uncharacterized protein); PCANC_10507 (Uncharacterized protein); PCANC_05539 (Peptidyl-prolyl cis-trans isomerase)
Mixed, incl. STEEP-like, and PPIL4-like, cyclophilin domain: PCANC_20858 (Uncharacterized protein); PCANC_13257 (DUF2040 domain-containing protein); PCANC_15686 (Peptidyl-prolyl cis-trans isomerase); PCANC_25225 (Uncharacterized protein); PCANC_15629 (Uncharacterized protein); PCANC_02759 (Uncharacterized protein); PCANC_01208 (Uncharacterized protein)
